Oxidative phosphorylation - Fructilactobacillus carniphilus
KEGG pathway fcp00190
Organism: Fructilactobacillus carniphilus (Prokaryotes > Bacteria > Bacilli > Fructilactobacillus)
Genes are placed on KEGG's reference pathway by orthology. The organism may not use every step.
Only part of this genome's gene assignments is listed here.
Class: Metabolism > Energy metabolism

[Genes]
* cydB (M3M37_06910): cytochrome bd ubiquinol oxidase subunit II [K00426; EC 7.1.1.7]
* ppk1 (M3M37_06680): polyphosphate kinase [K00937; EC 2.7.4.1]
* atpB (M3M37_03570): F-type H+-transporting ATPase subunit a [K02108]
* atpF (M3M37_03560): F-type H+-transporting ATPase subunit b [K02109]
* atpE (M3M37_03565): F-type H+-transporting ATPase subunit c [K02110]
* atpA (M3M37_03550): F-type H+/Na+-transporting ATPase subunit alpha [K02111; EC 7.1.2.2, 7.2.2.1]
* atpD (M3M37_03540): F-type H+/Na+-transporting ATPase subunit beta [K02112; EC 7.1.2.2, 7.2.2.1]
* atpH (M3M37_03555): F-type H+-transporting ATPase subunit delta [K02113]

[Modules complete in this genome]
* F-type ATPase, prokaryotes and chloroplasts (M00157)
